Protein lipoylation via endogenous pathway in Hydrogenobacter hydrogenophilus

Class: Protein modification. Proteins placed by automatic annotation (unreviewed entries).

Sub-pathway: protein N(6)-(lipoyl)lysine from octanoyl-[acyl-carrier-protein]
Step 2 of 2: lipoyl synthase (EC 2.8.1.8). Genes: lipA (SAMN06265353_1638, A0A285P5V2)
  [[Fe-S] cluster scaffold protein carrying a second [4Fe-4S](2+) cluster] + N(6)-octanoyl-L-lysyl-[protein] + 2 oxidized [2Fe-2S]-[ferredoxin] + 2 S-adenosyl-L-methionine + 4 H(+) = [[Fe-S] cluster scaffold protein] + N(6)-[(R)-dihydrolipoyl]-L-lysyl-[protein] + 4 Fe(3+) + 2 hydrogen sulfide + 2 5'-deoxyadenosine + 2 L-methionine + 2 reduced [2Fe-2S]-[ferredoxin] [RHEA:16585]
